# Ether lipid metabolism - Sulfurimonas autotrophica
KEGG pathway sua00565
Organism: Sulfurimonas autotrophica (Prokaryotes > Bacteria > Campylobacterota > Sulfurimonas)
Projected from a reference pathway through KEGG orthologs, so not all of it need apply to this organism.
Class: Metabolism > Lipid metabolism

## Reactions
  O-1-Alk-1-enyl-2-acyl-sn-glycero-3-phosphoethanolamine => 1-(1-Alkenyl)-sn-glycero-3-phosphoethanolamine. O-1-Alk-1-enyl-2-acyl-sn-glycero-3-phosphoethanolamine + H2O <=> 1-(1-Alkenyl)-sn-glycero-3-phosphoethanolamine + Carboxylate (R07379, EC 3.1.1.4). Catalysed by phospholipase A1/A2: Saut_1409.
  1-Radyl-2-acyl-sn-glycero-3-phosphocholine => 1-Organyl-2-lyso-sn-glycero-3-phosphocholine. 1-Radyl-2-acyl-sn-glycero-3-phosphocholine + H2O <=> 1-Organyl-2-lyso-sn-glycero-3-phosphocholine + Carboxylate (R07387, EC 3.1.1.4). Catalysed by phospholipase A1/A2: Saut_1409.
